ubiquinol-9 biosynthesis (prokaryotic) in Fistulifera solaris
Subsystem of phaeogem Fistulifera solaris, a genome-scale metabolic model of Fistulifera solaris. It holds 3 reactions and 12 genes.

- S-adenosyl-L-methionine + 3-demethylubiquinol-9 → H+ + ubiquinol-9 + S-adenosyl-L-homocysteine in the cytosol. polyprenyldihydroxybenzoate methyltransferase / 3-demethylubiquinol 3-O-methyltransferase, encoded by FisN_1Hu362.
- all-trans-nonaprenyl diphosphate + 4-Hydroxybenzoate → 4-hydroxy-3-nonaprenylbenzoate + diphosphate in the cytosol. 4-hydroxybenzoate polyprenyltransferase, encoded by FisN_7Hu027 and FisN_7Lh026 and FisN_7Hu028.
- S-adenosyl-L-methionine + 2-methoxy-6-all trans-nonaprenyl-1,4-benzoquinol → H+ + 6-methoxy-3-methyl-2-all-trans-nonaprenyl-1,4-benzoquinol + S-adenosyl-L-homocysteine in the cytosol. 2-methoxy-6-polyprenyl-1,4-benzoquinol methylase, encoded by (FisN_21Lh211 and FisN_21Hh211) or (FisN_4Hh134 and FisN_4Lu474) or (FisN_2Hh105 and FisN_2Lh105) or (FisN_13Hh131 and FisN_13Lh131).